Ethylene biosynthesis via 2-oxoglutarate in Pseudomonas baltica

Class: Alkene biosynthesis. Proteins placed by automatic annotation (unreviewed entries).

Member: 2-oxoglutarate dioxygenase (ethylene-forming) (EC 1.13.12.19); 2-oxoglutarate/L-arginine monooxygenase/decarboxylase (succinate-forming) (EC 1.14.20.7). Genes: H7993_19820 (A0A7X1G8V0)
  2-oxoglutarate + O2 + 2 H(+) = ethene + 3 CO2 + H2O [RHEA:31523]
  L-arginine + 2-oxoglutarate + O2 = guanidine + L-glutamate 5-semialdehyde + succinate + CO2 [RHEA:31535]
